A KEGG organism pathway
Organism: Mycolicibacterium goodii (Prokaryotes > Bacteria > Actinomycetota > Mycolicibacterium)
Genes are placed on KEGG's reference pathway by orthology. The organism may not use every step.

## Reaction sequence 1
1. Sulfate <=> Adenylyl sulfate. ATP + Sulfate <=> Diphosphate + Adenylyl sulfate (R00529, EC 2.7.7.4). Catalysed by bifunctional enzyme CysN/CysC: AFA91_15585; sulfate adenylyltransferase subunit 2: AFA91_15580.
2. Adenylyl sulfate => 3'-Phosphoadenylyl sulfate. ATP + Adenylyl sulfate <=> ADP + 3'-Phosphoadenylyl sulfate (R00509, EC 2.7.1.25). Catalysed by bifunctional enzyme CysN/CysC: AFA91_15585.
3. 3'-Phosphoadenylyl sulfate => Sulfite. Thioredoxin + 3'-Phosphoadenylyl sulfate <=> Thioredoxin disulfide + Sulfite + Adenosine 3',5'-bisphosphate (R02021, EC 1.8.4.8). Catalysed by phosphoadenosine phosphosulfate reductase: AFA91_17845.
4. Sulfite <=> Hydrogen sulfide. Hydrogen sulfide + 3 NADP+ + 3 H2O <=> Sulfite + 3 NADPH + 3 H+ (R00858, EC 1.8.1.2). Catalysed by sulfite reductase (NADPH) flavoprotein alpha-component: AFA91_19055, AFA91_27335. Alternatively: Hydrogen sulfide + 6 Oxidized ferredoxin + 3 H2O <=> Sulfite + 6 Reduced ferredoxin + 6 H+ (R00859, EC 1.8.7.1). Catalysed by sulfite reductase (ferredoxin): AFA91_17850.

## Further reactions
3'-Phosphoadenylyl sulfate => Adenylyl sulfate. 3'-Phosphoadenylyl sulfate + H2O <=> Adenylyl sulfate + Orthophosphate (R00508, EC 3.1.3.7). Catalysed by 3'(2'), 5'-bisphosphate nucleotidase: AFA91_15590, AFA91_19150; bifunctional oligoribonuclease and PAP phosphatase NrnA: AFA91_26370.
O-Succinyl-L-homoserine + Hydrogen sulfide => Succinate + L-Homocysteine. O-Succinyl-L-homoserine + Hydrogen sulfide <=> L-Homocysteine + Succinate (R01288, EC 2.5.1.48, 2.5.1.-). Catalysed by cystathionine gamma-synthase: AFA91_14300; O-succinylhomoserine sulfhydrylase: AFA91_01570.
Methanethiol => Hydrogen sulfide. Methanethiol + Oxygen + H2O <=> Hydrogen sulfide + Formaldehyde + Hydrogen peroxide (R01851, EC 1.8.3.4). Catalysed by methanethiol oxidase: AFA91_28615.
Thiosulfate => Sulfite. Thiosulfate + Cyanide ion <=> Sulfite + Thiocyanate (R01931, EC 2.8.1.1). Catalysed by thiosulfate/3-mercaptopyruvate sulfurtransferase: AFA91_11690, AFA91_23675, AFA91_29935.
L-Homoserine => O-Succinyl-L-homoserine. Succinyl-CoA + L-Homoserine <=> CoA + O-Succinyl-L-homoserine (R01777, EC 2.3.1.46). Catalysed by homoserine O-acetyltransferase/O-succinyltransferase: AFA91_05845, AFA91_30690.
Alkanesulfonate => Sulfite. Alkanesulfonate + Reduced FMN + Oxygen <=> Aldehyde + FMN + Sulfite + H2O (R07210, EC 1.14.14.5). Catalysed by FMN reductase: AFA91_08240, AFA91_25465; alkanesulfonate monooxygenase: AFA91_17705, AFA91_17710, AFA91_20805, AFA91_26280.
Dimethyl sulfone => Methanesulfonic acid. Dimethyl sulfone + 2 Reduced FMN + 2 Oxygen <=> Methanesulfonic acid + Formaldehyde + 2 FMN + 2 H2O (R10203, EC 1.14.14.35). Catalysed by dimethylsulfone monooxygenase: AFA91_13060.
Methanesulfonic acid => Sulfite. Methanesulfonic acid + Reduced FMN + Oxygen <=> FMN + Sulfite + H2O + Formaldehyde (R10206, EC 1.14.14.34, 1.14.14.5). Catalysed by FMN reductase: AFA91_08240, AFA91_25465; alkanesulfonate monooxygenase: AFA91_17705, AFA91_17710, AFA91_20805, AFA91_26280.

## Other genes on the map
AFA91_17820: sulfate ABC transporter substrate-binding protein [K23163]
AFA91_17825: sulfate ABC transporter permease [K02046]
AFA91_17830: sulfate ABC transporter [K02047]
AFA91_17835: sulfate ABC transporter ATP-binding protein [K02045; EC 7.3.2.3]
AFA91_07465: glycine/betaine ABC transporter substrate-binding protein [K15551]
AFA91_07460: ABC transporter permease [K15552]
AFA91_07470: ABC transporter [K10831; EC 7.6.2.7]
AFA91_02840: ABC transporter substrate-binding protein [K15553]
AFA91_13015: nitrate ABC transporter substrate-binding protein [K15553]
AFA91_17495: nitrate ABC transporter substrate-binding protein [K15553]
AFA91_20800: ABC transporter substrate-binding protein [K15553]
AFA91_24620: ABC transporter substrate-binding protein [K15553]
AFA91_02845: ABC transporter permease [K15554]
AFA91_13010: ABC transporter permease [K15554]
AFA91_17485: ABC transporter permease [K15554]
AFA91_20790: ABC transporter permease [K15554]
AFA91_24615: ABC transporter permease [K15554]
AFA91_02835: ABC transporter [K15555; EC 7.6.2.14]
AFA91_13005: sulfonate ABC transporter ATP-binding protein [K15555; EC 7.6.2.14]
AFA91_17490: sulfonate ABC transporter ATP-binding protein [K15555; EC 7.6.2.14]
AFA91_20795: sulfonate ABC transporter ATP-binding protein [K15555; EC 7.6.2.14]
AFA91_24610: nitrate ABC transporter ATP-binding protein [K15555; EC 7.6.2.14]

The pathway described above: Sulfur metabolism - Mycolicibacterium goodii
KEGG pathway mgo00920
Class: Metabolism > Energy metabolism

## Modules complete in this genome
Assimilatory sulfate reduction, sulfate => H2S (M00176)
